Pathway: Porphyrin metabolism - Mycolicibacterium monacense
KEGG pathway mmon00860
Organism: Mycolicibacterium monacense (Prokaryotes > Bacteria > Actinomycetota > Mycolicibacterium)
The steps and any description are KEGG's general ones. This genome's genes are matched to them by orthology.
Class: Metabolism > Metabolism of cofactors and vitamins

Cobalamin biosynthesis, cobyrinate a,c-diamide => cobalamin (module M00122, complete in this genome):
1) Cob(II)yrinate a,c diamide => Adenosyl cobyrinate a,c diamide. 2 ATP + 2 Cob(II)yrinate a,c diamide + [Reduced NADPH---hemoprotein reductase] <=> 2 Triphosphate + 2 Adenosyl cobyrinate a,c diamide + [Oxidized NADPH---hemoprotein reductase] (R12184, EC 2.5.1.17). Catalysed by cob(I)alamin adenosyltransferase: EWR22_19840; cob(I)alamin adenosyltransferase: cobO (EWR22_10520).
2) Adenosyl cobyrinate a,c diamide => Adenosyl cobyrinate hexaamide. Adenosyl cobyrinate a,c diamide + 4 L-Glutamine + 4 ATP + 4 H2O <=> Adenosyl cobyrinate hexaamide + 4 L-Glutamate + 4 Orthophosphate + 4 ADP (R05225, EC 6.3.5.10). Catalysed by adenosylcobyric acid synthase: EWR22_10415.
3) Adenosyl cobyrinate hexaamide => Adenosyl cobinamide. ATP + Adenosyl cobyrinate hexaamide + (R)-1-Aminopropan-2-ol <=> ADP + Orthophosphate + Adenosyl cobinamide (R07302, EC 6.3.1.10). Catalysed by adenosylcobinamide-phosphate synthase: EWR22_17330.
4) Adenosyl cobinamide => Adenosyl cobinamide phosphate. Adenosyl cobinamide + ATP <=> Adenosyl cobinamide phosphate + ADP (R05221, EC 2.7.1.156). Catalysed by adenosylcobinamide kinase / adenosylcobinamide-phosphate guanylyltransferase: EWR22_17095. Alternatively: Adenosyl cobinamide + GTP <=> Adenosyl cobinamide phosphate + GDP (R06558, EC 2.7.1.156). Catalysed by adenosylcobinamide kinase / adenosylcobinamide-phosphate guanylyltransferase: EWR22_17095.
Alternative to steps 3-4: Adenosyl cobyrinate hexaamide => Adenosyl cobinamide phosphate. Adenosyl cobyrinate hexaamide + D-1-Aminopropan-2-ol O-phosphate + ATP <=> Adenosyl cobinamide phosphate + ADP + Orthophosphate (R06529, EC 6.3.1.10). Catalysed by adenosylcobinamide-phosphate synthase: EWR22_17330.
5) Adenosyl cobinamide phosphate => Adenosine-GDP-cobinamide. Adenosyl cobinamide phosphate + GTP <=> Adenosine-GDP-cobinamide + Diphosphate (R05222, EC 2.7.7.62). Catalysed by adenosylcobinamide kinase / adenosylcobinamide-phosphate guanylyltransferase: EWR22_17095.
6) New starting compound: Dimethylbenzimidazole => N1-(5-Phospho-alpha-D-ribosyl)-5,6-dimethylbenzimidazole. Nicotinate D-ribonucleotide + Dimethylbenzimidazole <=> Nicotinate + N1-(5-Phospho-alpha-D-ribosyl)-5,6-dimethylbenzimidazole + H+ (R04148, EC 2.4.2.21). Catalysed by nicotinate-nucleotide--dimethylbenzimidazole phosphoribosyltransferase: cobT (EWR22_17100).
7) N1-(5-Phospho-alpha-D-ribosyl)-5,6-dimethylbenzimidazole => alpha-Ribazole. N1-(5-Phospho-alpha-D-ribosyl)-5,6-dimethylbenzimidazole + H2O <=> alpha-Ribazole + Orthophosphate (R04594, EC 3.1.3.73). Catalysed by ribonuclease H / adenosylcobalamin/alpha-ribazole phosphatase: EWR22_17295.
8) Adenosine-GDP-cobinamide + alpha-Ribazole => Cobamide coenzyme. Cobamide coenzyme + GMP <=> Adenosine-GDP-cobinamide + alpha-Ribazole (R05223, EC 2.7.8.26). Catalysed by adenosylcobinamide-GDP ribazoletransferase: EWR22_17105.

Heme biosynthesis, bacteria, glutamyl-tRNA => coproporphyrin III => heme (module M00926, complete in this genome):
1) L-Glutamyl-tRNA(Glu) => (S)-4-Amino-5-oxopentanoate. L-Glutamyl-tRNA(Glu) + NADPH + H+ <=> (S)-4-Amino-5-oxopentanoate + tRNA(Glu) + NADP+ (R04109, EC 1.2.1.70). Catalysed by glutamyl-tRNA reductase: EWR22_03555.
2) (S)-4-Amino-5-oxopentanoate => 5-Aminolevulinate. 5-Aminolevulinate <=> (S)-4-Amino-5-oxopentanoate (R02272, EC 5.4.3.8). Catalysed by glutamate-1-semialdehyde 2,1-aminomutase: EWR22_03625.
3) 5-Aminolevulinate => Porphobilinogen. 2 5-Aminolevulinate <=> Porphobilinogen + 2 H2O (R00036, EC 4.2.1.24). Catalysed by porphobilinogen synthase: hemB (EWR22_03570).
4) Porphobilinogen => Hydroxymethylbilane. 4 Porphobilinogen + H2O <=> Hydroxymethylbilane + 4 Ammonia (R00084, EC 2.5.1.61). Catalysed by hydroxymethylbilane synthase: EWR22_03560.
5) Hydroxymethylbilane => Uroporphyrinogen III. Hydroxymethylbilane <=> Uroporphyrinogen III + H2O (R03165, EC 4.2.1.75). Catalysed by uroporphyrinogen-III synthase: EWR22_01410; uroporphyrinogen III methyltransferase / synthase: EWR22_03565.
6) Uroporphyrinogen III => Coproporphyrinogen III. Uroporphyrinogen III <=> Coproporphyrinogen III + 4 CO2 (R03197, EC 4.1.1.37). Catalysed by uroporphyrinogen decarboxylase: hemE (EWR22_11250).
7) Coproporphyrinogen III => Coproporphyrin III. Coproporphyrinogen III + 3 Oxygen <=> Coproporphyrin III + 3 Hydrogen peroxide (R04178, EC 1.3.3.15). Catalysed by protoporphyrinogen/coproporphyrinogen III oxidase: EWR22_11255.
8) Coproporphyrin III => Fe-coproporphyrin III. Fe-coproporphyrin III + 2 H+ <=> Coproporphyrin III + Fe2+ (R11329, EC 4.99.1.9). Catalysed by protoporphyrin/coproporphyrin ferrochelatase: EWR22_12490.
9) Fe-coproporphyrin III => Heme. Fe-coproporphyrin III + 2 Hydrogen peroxide <=> Heme + 2 CO2 + 4 H2O (R11522, EC 1.3.98.5). Catalysed by hydrogen peroxide-dependent heme synthase: EWR22_11260.

Siroheme biosynthesis, glutamyl-tRNA => siroheme (module M00846, complete in this genome):
1) L-Glutamyl-tRNA(Glu) => (S)-4-Amino-5-oxopentanoate. Reaction R04109 (EWR22_03555), as in step 1 of module M00926.
2) (S)-4-Amino-5-oxopentanoate => 5-Aminolevulinate. Reaction R02272 (EWR22_03625), as in step 2 of module M00926.
3) 5-Aminolevulinate => Porphobilinogen. Reaction R00036 (hemB), as in step 3 of module M00926.
4) Porphobilinogen => Hydroxymethylbilane. Reaction R00084 (EWR22_03560), as in step 4 of module M00926.
5) Hydroxymethylbilane => Uroporphyrinogen III. Reaction R03165 (EWR22_01410, EWR22_03565), as in step 5 of module M00926.
6) Uroporphyrinogen III => Precorrin 2. 2 S-Adenosyl-L-methionine + Uroporphyrinogen III <=> 2 S-Adenosyl-L-homocysteine + Precorrin 2 (R03194, EC 2.1.1.107). Catalysed by uroporphyrin-III C-methyltransferase / precorrin-2 dehydrogenase / sirohydrochlorin ferrochelatase: cobA (EWR22_10530); uroporphyrinogen III methyltransferase / synthase: EWR22_03565.
7) Precorrin 2 => Sirohydrochlorin. Precorrin 2 + NAD+ <=> Sirohydrochlorin + NADH + H+ (R03947, EC 1.3.1.76). Catalysed by uroporphyrin-III C-methyltransferase / precorrin-2 dehydrogenase / sirohydrochlorin ferrochelatase: cobA.
8) Sirohydrochlorin => Siroheme. Siroheme + 2 H+ <=> Fe2+ + Sirohydrochlorin (R02864, EC 4.99.1.4). Catalysed by uroporphyrin-III C-methyltransferase / precorrin-2 dehydrogenase / sirohydrochlorin ferrochelatase: cobA.

Cobalamin biosynthesis, aerobic, uroporphyrinogen III => precorrin 2 => cobyrinate a,c-diamide (module M00925, partly present):
1) Uroporphyrinogen III => Precorrin 2. Reaction R03194 (cobA, EWR22_03565), as in step 6 of module M00846.
2) Precorrin 2 => Precorrin 3A. S-Adenosyl-L-methionine + Precorrin 2 <=> S-Adenosyl-L-homocysteine + Precorrin 3A + H+ (R03948, EC 2.1.1.130). Catalysed by precorrin-2 C20-methyltransferase / precorrin-3B C17-methyltransferase: EWR22_12635.
3) Precorrin 3A => Precorrin 3B. Precorrin 3A + Oxygen + NADH + H+ <=> Precorrin 3B + NAD+ + H2O (R05217, EC 1.14.13.83). Catalysed by precorrin-3B synthase: cobG (EWR22_12645).
4) Precorrin 3B => Precorrin 4. S-Adenosyl-L-methionine + Precorrin 3B <=> S-Adenosyl-L-homocysteine + Precorrin 4 (R05180, EC 2.1.1.131). Catalysed by precorrin-2 C20-methyltransferase / precorrin-3B C17-methyltransferase: EWR22_12635.
5) Precorrin 4 => Precorrin 5. S-Adenosyl-L-methionine + Precorrin 4 <=> S-Adenosyl-L-homocysteine + Precorrin 5 (R05181, EC 2.1.1.133). Catalysed by precorrin-4/cobalt-precorrin-4 C11-methyltransferase: cobM (EWR22_12620).
6) Precorrin 5 => Precorrin 6X. Precorrin 6X + Acetate + S-Adenosyl-L-homocysteine <=> Precorrin 5 + S-Adenosyl-L-methionine + H2O (R05219, EC 2.1.1.152). Catalysed by precorrin-6A synthase: EWR22_23440.
7) Precorrin 6X => Precorrin 6Y. Precorrin 6Y + NADP+ <=> Precorrin 6X + NADPH + H+ (R05150, EC 1.3.1.54). Catalysed by precorrin-6A/cobalt-precorrin-6A reductase: EWR22_12625.
8) Precorrin 6Y => Precorrin 8X. 2 S-Adenosyl-L-methionine + Precorrin 6Y <=> 2 S-Adenosyl-L-homocysteine + Precorrin 8X + CO2 (R05149, EC 2.1.1.132). Catalysed by precorrin-6B C5,15-methyltransferase / cobalt-precorrin-6B C5,C15-methyltransferase: EWR22_12615.
9) Precorrin 8X <=> Hydrogenobyrinate (R05177, EC 5.4.99.61). Catalysed by precorrin-8X/cobalt-precorrin-8 methylmutase: EWR22_12640.
10) Hydrogenobyrinate => Hydrogenobyrinate a,c diamide. Hydrogenobyrinate + 2 L-Glutamine + 2 ATP + 2 H2O <=> Hydrogenobyrinate a,c diamide + 2 Orthophosphate + 2 L-Glutamate + 2 ADP (R05224, EC 6.3.5.9). Catalysed by cobyrinic acid a,c-diamide synthase: EWR22_10525.
11) Hydrogenobyrinate a,c diamide => Cob(II)yrinate a,c diamide. Hydrogenobyrinate a,c diamide + Cobalt ion + ATP + H2O <=> Cob(II)yrinate a,c diamide + Orthophosphate + ADP + H+ (R05227, EC 6.6.1.2). Catalysed by cobaltochelatase CobN: cobN (EWR22_12680).

Heme biosynthesis, plants and bacteria, glutamate => heme (module M00121, partly present):
1) L-Glutamate => L-Glutamyl-tRNA(Glu). tRNA(Glu) + L-Glutamate + ATP <=> L-Glutamyl-tRNA(Glu) + Diphosphate + AMP (R05578, EC 6.1.1.17). Catalysed by glutamyl-tRNA synthetase: EWR22_09735, EWR22_26675.
2) L-Glutamyl-tRNA(Glu) => (S)-4-Amino-5-oxopentanoate. Reaction R04109 (EWR22_03555), as in step 1 of module M00926.
3) (S)-4-Amino-5-oxopentanoate => 5-Aminolevulinate. Reaction R02272 (EWR22_03625), as in step 2 of module M00926.
4) 5-Aminolevulinate => Porphobilinogen. Reaction R00036 (hemB), as in step 3 of module M00926.
5) Porphobilinogen => Hydroxymethylbilane. Reaction R00084 (EWR22_03560), as in step 4 of module M00926.
6) Hydroxymethylbilane => Uroporphyrinogen III. Reaction R03165 (EWR22_01410, EWR22_03565), as in step 5 of module M00926.
7) Uroporphyrinogen III => Coproporphyrinogen III. Reaction R03197 (hemE), as in step 6 of module M00926.
8) Coproporphyrinogen III => Protoporphyrinogen IX. Reaction R03220 or R06895. No gene is listed for this step.
9) Protoporphyrinogen IX => Protoporphyrin. Protoporphyrinogen IX + 3 Oxygen <=> Protoporphyrin + 3 Hydrogen peroxide (R03222, EC 1.3.3.4). Catalysed by protoporphyrinogen/coproporphyrinogen III oxidase: EWR22_11255.
10) Protoporphyrin => Heme. Protoporphyrin + Fe2+ <=> Heme + 2 H+ (R00310, EC 4.98.1.1). Catalysed by protoporphyrin/coproporphyrin ferrochelatase: EWR22_12490.

Further reactions:
Cobalt-sirohydrochlorin => Cobalt-factor III. Cobalt-sirohydrochlorin + S-Adenosyl-L-methionine <=> Cobalt-factor III + S-Adenosyl-L-homocysteine (R05808, EC 2.1.1.151). Catalysed by precorrin-2 C20-methyltransferase / precorrin-3B C17-methyltransferase: EWR22_12635.
Cobalt-precorrin 4 => Cobalt-precorrin 5A. Cobalt-precorrin 4 + S-Adenosyl-L-methionine <=> Cobalt-precorrin 5A + S-Adenosyl-L-homocysteine (R05810, EC 2.1.1.271). Catalysed by precorrin-4/cobalt-precorrin-4 C11-methyltransferase: cobM.
Cobalt-precorrin 6 => Cobalt-dihydro-precorrin 6. Cobalt-precorrin 6 + NADH + H+ <=> Cobalt-dihydro-precorrin 6 + NAD+ (R05812, EC 1.3.1.106). Catalysed by precorrin-6A/cobalt-precorrin-6A reductase: EWR22_12625.
Cobalt-dihydro-precorrin 6 => Cobalt-precorrin 7. Cobalt-dihydro-precorrin 6 + S-Adenosyl-L-methionine <=> Cobalt-precorrin 7 + S-Adenosyl-L-homocysteine + CO2 (R07774, EC 2.1.1.196). Catalysed by precorrin-6B C5,15-methyltransferase / cobalt-precorrin-6B C5,C15-methyltransferase: EWR22_12615.
Cobalt-precorrin 7 => Cobalt-precorrin 8. Cobalt-precorrin 7 + S-Adenosyl-L-methionine <=> Cobalt-precorrin 8 + S-Adenosyl-L-homocysteine (R07775, EC 2.1.1.289). Catalysed by precorrin-6B C5,15-methyltransferase / cobalt-precorrin-6B C5,C15-methyltransferase: EWR22_12615.
Cobalt-precorrin 8 <=> Cobyrinate (R05814, EC 5.4.99.60). Catalysed by precorrin-8X/cobalt-precorrin-8 methylmutase: EWR22_12640.
Cobyrinate => Cob(II)yrinate a,c diamide. Cobyrinate + 2 L-Glutamine + 2 ATP + 2 H2O <=> Cob(II)yrinate a,c diamide + 2 L-Glutamate + 2 ADP + 2 Orthophosphate (R05815, EC 6.3.5.11). Catalysed by cobyrinic acid a,c-diamide synthase: EWR22_10525.
Cob(I)yrinate a,c diamide => Adenosyl cobyrinate a,c diamide. Cob(I)yrinate a,c diamide + ATP <=> Adenosyl cobyrinate a,c diamide + Triphosphate (R05220, EC 2.5.1.17). Catalysed by cob(I)alamin adenosyltransferase: EWR22_19840; cob(I)alamin adenosyltransferase: cobO.
Uroporphyrinogen I => Coproporphyrinogen I. Uroporphyrinogen I <=> Coproporphyrinogen I + 4 CO2 (R04972, EC 4.1.1.37). Catalysed by uroporphyrinogen decarboxylase: hemE.
Protoporphyrin => Magnesium protoporphyrin. ATP + Protoporphyrin + Magnesium cation + H2O <=> ADP + Orthophosphate + Magnesium protoporphyrin + 2 H+ (R03877, EC 6.6.1.1). Catalysed by magnesium chelatase subunit D: EWR22_10515; magnesium chelatase subunit I: EWR22_23315.
Fe2+ => Fe3+. Oxygen + 4 Fe2+ + 4 H+ <=> 4 Fe3+ + 2 H2O (R00078, EC 1.16.3.1). Catalysed by bacterioferritin: bfr (EWR22_14645); bacterioferritin B: EWR22_27185.
Biliverdin => Bilirubin. Bilirubin + Oxidised coenzyme F420-(gamma-Glu)n <=> Biliverdin + Reduced coenzyme F420-(gamma-Glu)n (R12481, EC 1.3.98.-). Catalysed by F420H(2)-dependent biliverdin reductase: EWR22_12605.
Heme => Heme O. Heme + H2O + trans,trans-Farnesyl diphosphate <=> Heme O + Diphosphate (R07411, EC 2.5.1.141). Catalysed by heme o synthase: EWR22_12290.
Heme O => Heme A. Heme O + H2O + 2 Acceptor <=> Heme A + 2 Reduced acceptor (R07412, EC 1.17.99.9). Catalysed by heme a synthase: EWR22_12350.
Heme => Biliverdin-IX-delta + Fe2+. Heme + 3 Reduced acceptor + 3 Oxygen <=> Biliverdin-IX-delta + CO + Fe2+ + 3 Acceptor + 3 H2O (R11816, EC 1.14.99.58). Catalysed by heme oxygenase (biliverdin-IX-beta and delta-forming): EWR22_27610.
Heme => Biliverdin-IX-beta + Fe2+. Heme + 3 Reduced acceptor + 3 Oxygen <=> Biliverdin-IX-beta + CO + Fe2+ + 3 Acceptor + 3 H2O (R11817, EC 1.14.99.58). Catalysed by heme oxygenase (biliverdin-IX-beta and delta-forming): EWR22_27610.
Cob(I)alamin => Cobamide coenzyme. ATP + Cob(I)alamin <=> Triphosphate + Cobamide coenzyme (R01492, EC 2.5.1.17). Catalysed by cob(I)alamin adenosyltransferase: EWR22_19840; cob(I)alamin adenosyltransferase: cobO.
Cobinamide => Adenosyl cobinamide. ATP + Cobinamide <=> Triphosphate + Adenosyl cobinamide (R07268, EC 2.5.1.17). Catalysed by cob(I)alamin adenosyltransferase: EWR22_19840; cob(I)alamin adenosyltransferase: cobO.

Other genes on the map:
[EC:6.6.1.1]

Modules complete in this genome:
Cobalamin biosynthesis, cobyrinate a,c-diamide => cobalamin (M00122)
Siroheme biosynthesis, glutamyl-tRNA => siroheme (M00846)
Heme biosynthesis, bacteria, glutamyl-tRNA => coproporphyrin III => heme (M00926)
